Peroxisome - Mixta hanseatica
KEGG pathway mhan04146
Organism: Mixta hanseatica (Prokaryotes > Bacteria > Enterobacteria > Mixta)
Genes are placed on KEGG's reference pathway by orthology. The organism may not use every step.
Only part of this genome's gene assignments is listed here.
Class: Cellular Processes > Transport and catabolism

## Genes
icd (K6958_08835): NADP-dependent isocitrate dehydrogenase [K00031; EC 1.1.1.42]
fadD (K6958_11595): long-chain-fatty-acid--CoA ligase FadD [K01897; EC 6.2.1.3]
nudC (K6958_18735): NAD(+) diphosphatase [K03426; EC 3.6.1.22]
katE (K6958_09720): catalase HPII [K03781; EC 1.11.1.6]
K6958_13855: catalase [K03781; EC 1.11.1.6]
sodA (K6958_00570): superoxide dismutase [Mn] [K04564; EC 1.15.1.1]
K6958_10065: superoxide dismutase family protein [K04565; EC 1.15.1.1]
